A KEGG organism pathway
Organism: Meiothermus ruber DSM 1279 (Prokaryotes > Bacteria > Deinococcota > Meiothermus)
The steps and any description are KEGG's general ones. This genome's genes are matched to them by orthology.

Reaction sequence 1 (genes listed for only part of it):
1. 3,4-Dihydroxyphenylacetate <=> 2-Hydroxy-5-carboxymethylmuconate semialdehyde. Reaction R03303. No gene is listed for this step.
2. 2-Hydroxy-5-carboxymethylmuconate semialdehyde <=> 5-Carboxymethyl-2-hydroxymuconate. 2-Hydroxy-5-carboxymethylmuconate semialdehyde + NAD+ + H2O <=> 5-Carboxymethyl-2-hydroxymuconate + NADH + H+ (R04418, EC 1.2.1.60). Catalysed by 5-carboxymethyl-2-hydroxymuconic-semialdehyde dehydrogenase: Mrub_1333.
3. 5-Carboxymethyl-2-hydroxymuconate => 5-Carboxy-2-oxohept-3-enedioate. Reaction R04379. No gene is listed for this step.
4. 5-Carboxy-2-oxohept-3-enedioate => 2-Hydroxyhepta-2,4-dienedioate. 5-Carboxy-2-oxohept-3-enedioate <=> 2-Hydroxyhepta-2,4-dienedioate + CO2 (R04380, EC 4.1.1.68). Catalysed by 5-oxopent-3-ene-1,2,5-tricarboxylate decarboxylase / 2-hydroxyhepta-2,4-diene-1,7-dioate isomerase: Mrub_1334.
5. 2-Hydroxyhepta-2,4-dienedioate <=> 2-Oxohept-3-enedioate. 2-Oxohept-3-enedioate <=> 2-Hydroxyhepta-2,4-dienedioate (R04134, EC 5.3.3.-). Catalysed by 5-oxopent-3-ene-1,2,5-tricarboxylate decarboxylase / 2-hydroxyhepta-2,4-diene-1,7-dioate isomerase: Mrub_1334.

Further reactions:
L-Tyrosine <=> 3-(4-Hydroxyphenyl)pyruvate. L-Tyrosine + 2-Oxoglutarate <=> 3-(4-Hydroxyphenyl)pyruvate + L-Glutamate (R00734, EC 2.6.1.1, 2.6.1.9). Catalysed by aspartate aminotransferase: Mrub_2408; histidinol-phosphate aminotransferase: Mrub_1167.
3,4-Dihydroxy-L-phenylalanine => Dopamine. 3,4-Dihydroxy-L-phenylalanine <=> Dopamine + CO2 (R02080, EC 4.1.1.28). Catalysed by aromatic-L-amino-acid/L-tryptophan decarboxylase: Mrub_1738.
L-Tyrosine => Tyramine. L-Tyrosine <=> Tyramine + CO2 (R00736, EC 4.1.1.28). Catalysed by aromatic-L-amino-acid/L-tryptophan decarboxylase: Mrub_1738.
4-Hydroxyphenylacetate => 3,4-Dihydroxyphenylacetate. 4-Hydroxyphenylacetate + Oxygen + NADH + H+ <=> 3,4-Dihydroxyphenylacetate + NAD+ + H2O (R02698, EC 1.14.14.9). Catalysed by 4-hydroxyphenylacetate 3-monooxygenase: Mrub_1332; flavin reductase (NADH): Mrub_1331.
Succinate semialdehyde => Succinate. Succinate semialdehyde + NAD+ + H2O <=> Succinate + NADH + H+ (R00713, EC 1.2.1.16). Catalysed by succinate-semialdehyde dehydrogenase / glutarate-semialdehyde dehydrogenase: Mrub_0145, Mrub_1111.
Succinate semialdehyde => Succinate. Succinate semialdehyde + NADP+ + H2O <=> Succinate + NADPH + H+ (R00714, EC 1.2.1.16, 1.2.1.79). Catalysed by succinate-semialdehyde dehydrogenase / glutarate-semialdehyde dehydrogenase: Mrub_0145, Mrub_1111.
3-Hydroxyphenylacetate => 3,4-Dihydroxyphenylacetate. 3-Hydroxyphenylacetate + Oxygen + NADH + H+ <=> 3,4-Dihydroxyphenylacetate + NAD+ + H2O (R03299, EC 1.14.14.9). Catalysed by 4-hydroxyphenylacetate 3-monooxygenase: Mrub_1332; flavin reductase (NADH): Mrub_1331.

This pathway is Tyrosine metabolism - Meiothermus ruber DSM 1279.
KEGG pathway mrb00350
Class: Metabolism > Amino acid metabolism
